Tetrahydrofolate biosynthesis in Leptospira ilyithenensis

Class: Cofactor biosynthesis. Proteins placed by automatic annotation (unreviewed entries).

Sub-pathway: 7,8-dihydrofolate from 2-amino-4-hydroxy-6-hydroxymethyl-7,8-dihydropteridine diphosphate and 4-aminobenzoate
Step 1 of 2: dihydropteroate synthase (EC 2.5.1.15). Genes: folP (EHS11_08495, A0A4R9LUR1)
  (7,8-dihydropterin-6-yl)methyl diphosphate + 4-aminobenzoate = 7,8-dihydropteroate + diphosphate [RHEA:19949]

Not placed at a step:
Other members. Genes: folK (EHS11_19385, A0A4R9LL86)
